Pathway: Phenylalanine metabolism - Nocardia brasiliensis
KEGG pathway nbr00360
Organism: Nocardia brasiliensis (Prokaryotes > Bacteria > Actinomycetota > Nocardia)
Derived from the reference map by orthology, which does not show that the pathway is active here.
Class: Metabolism > Amino acid metabolism

[Trans-cinnamate degradation, trans-cinnamate => acetyl-CoA (module M00545, partly present)]
(1) trans-Cinnamate => cis-3-(3-Carboxyethenyl)-3,5-cyclohexadiene-1,2-diol. trans-Cinnamate + Oxygen + NADH + H+ <=> cis-3-(3-Carboxyethenyl)-3,5-cyclohexadiene-1,2-diol + NAD+ (R06783, EC 1.14.12.19). Catalysed by 3-phenylpropionate/trans-cinnamate dioxygenase ferredoxin reductase component: O3I_008695; 3-phenylpropionate/trans-cinnamate dioxygenase ferredoxin component: O3I_018390.
(2) cis-3-(3-Carboxyethenyl)-3,5-cyclohexadiene-1,2-diol => trans-2,3-Dihydroxycinnamate. Reaction R06785. No gene is listed for this step.
(3) From the substrate of step 1: trans-Cinnamate => trans-3-Hydroxycinnamate. Reaction R06781. No gene is listed for this step.
(4) trans-3-Hydroxycinnamate => trans-2,3-Dihydroxycinnamate. trans-3-Hydroxycinnamate + Oxygen + NADH + H+ <=> trans-2,3-Dihydroxycinnamate + H2O + NAD+ (R06787, EC 1.14.13.127). Catalysed by 3-(3-hydroxy-phenyl)propionate hydroxylase: O3I_019040, O3I_022415.
(5) trans-2,3-Dihydroxycinnamate => 2-Hydroxy-6-ketononatrienedioate. Reaction R06788. No gene is listed for this step.
(6) 2-Hydroxy-6-ketononatrienedioate => 2-Hydroxy-2,4-pentadienoate. Reaction R06789. No gene is listed for this step.
(7) 2-Hydroxy-2,4-pentadienoate => 4-Hydroxy-2-oxopentanoate. 2-Hydroxy-2,4-pentadienoate + H2O <=> 4-Hydroxy-2-oxopentanoate (R02601, EC 4.2.1.80). Catalysed by 2-keto-4-pentenoate hydratase: O3I_002620.
(8) 4-Hydroxy-2-oxopentanoate => Acetaldehyde. Acetaldehyde + Pyruvate <=> 4-Hydroxy-2-oxopentanoate (R00750, EC 4.1.3.39). Catalysed by 4-hydroxy 2-oxovalerate aldolase: O3I_002630.
(9) Acetaldehyde <=> Acetyl-CoA. Acetaldehyde + CoA + NAD+ <=> Acetyl-CoA + NADH + H+ (R00228, EC 1.2.1.10). Catalysed by acetaldehyde dehydrogenase: O3I_002625.

[Further reactions]
* 2-(1,2-Epoxy-1,2-dihydrophenyl)acetyl-CoA <=> 2-Oxepin-2(3H)-ylideneacetyl-CoA (R09837, EC 5.3.3.18). Catalysed by 2-(1,2-epoxy-1,2-dihydrophenyl)acetyl-CoA isomerase: O3I_031610.
* 3-Oxo-5,6-dehydrosuberyl-CoA => 5-Carboxy-2-pentenoyl-CoA. 3-Oxo-5,6-dehydrosuberyl-CoA + CoA <=> 5-Carboxy-2-pentenoyl-CoA + Acetyl-CoA (R09839, EC 2.3.1.223). Catalysed by 2-(1,2-epoxy-1,2-dihydrophenyl)acetyl-CoA isomerase: O3I_031610.
* 5-Carboxy-2-pentenoyl-CoA => (3S)-3-Hydroxyadipyl-CoA. 5-Carboxy-2-pentenoyl-CoA + H2O <=> (3S)-3-Hydroxyadipyl-CoA (R06942, EC 4.2.1.17). Catalysed by enoyl-CoA hydratase: O3I_006115, O3I_029395, O3I_032210.
* (3S)-3-Hydroxyadipyl-CoA => 3-Oxoadipyl-CoA. (3S)-3-Hydroxyadipyl-CoA + NAD+ <=> 3-Oxoadipyl-CoA + NADH + H+ (R06941, EC 1.1.1.157). Catalysed by 3-hydroxybutyryl-CoA dehydrogenase: O3I_018995, O3I_022790, O3I_039165.
* 3-(3-Hydroxyphenyl)propanoic acid => 3-(2,3-Dihydroxyphenyl)propanoate. 3-(3-Hydroxyphenyl)propanoic acid + Oxygen + NADH + H+ <=> 3-(2,3-Dihydroxyphenyl)propanoate + H2O + NAD+ (R06786, EC 1.14.13.127). Catalysed by 3-(3-hydroxy-phenyl)propionate hydroxylase: O3I_019040, O3I_022415.
* Phenylpropanoate => cis-3-(Carboxy-ethyl)-3,5-cyclo-hexadiene-1,2-diol. Phenylpropanoate + Oxygen + NADH + H+ <=> cis-3-(Carboxy-ethyl)-3,5-cyclo-hexadiene-1,2-diol + NAD+ (R06782, EC 1.14.12.19). Catalysed by 3-phenylpropionate/trans-cinnamate dioxygenase ferredoxin reductase component: O3I_008695; 3-phenylpropionate/trans-cinnamate dioxygenase ferredoxin component: O3I_018390.
* Phenylpyruvate <=> L-Phenylalanine. L-Phenylalanine + 2-Oxoglutarate <=> Phenylpyruvate + L-Glutamate (R00694, EC 2.6.1.1, 2.6.1.9). Catalysed by aspartate aminotransferase: O3I_023645, O3I_034065; histidinol-phosphate aminotransferase: O3I_000975, O3I_011000, O3I_012320, O3I_017180, O3I_023635, O3I_023665, O3I_023875, O3I_041050.
* D-Phenylalanine => Phenylpyruvate. D-Phenylalanine + H2O + Quinone <=> Phenylpyruvate + Ammonia + Hydroquinone (R01374, EC 1.4.5.1). Catalysed by D-amino-acid dehydrogenase: O3I_019160.
* Phenylpyruvate => 2-Hydroxyphenylacetate. Phenylpyruvate + Oxygen <=> 2-Hydroxyphenylacetate + CO2 (R01372, EC 1.13.11.27). Catalysed by 4-hydroxyphenylpyruvate dioxygenase: O3I_038240.
* 2-Phenylacetamide => Phenylacetic acid. 2-Phenylacetamide + H2O <=> Phenylacetic acid + Ammonia (R02540, EC 3.5.1.4). Catalysed by amidase: O3I_002170, O3I_007025, O3I_007665, O3I_009705, O3I_016470, O3I_019410, O3I_020595, O3I_022955.
* L-Phenylalanine => 2-Phenylacetamide. L-Phenylalanine + Oxygen <=> 2-Phenylacetamide + CO2 (R00698, EC 1.11.1.21). Catalysed by catalase-peroxidase: O3I_014530, O3I_018595.
* Phenethylamine <=> Phenylacetaldehyde. Phenethylamine + Oxygen + H2O <=> Phenylacetaldehyde + Ammonia + Hydrogen peroxide (R02613, EC 1.4.3.4). Catalysed by monoamine oxidase: O3I_006945, O3I_008150, O3I_008465, O3I_013435, O3I_013440, O3I_021140.
* L-Phenylalanine => L-Tyrosine. Tetrahydrobiopterin + L-Phenylalanine + Oxygen <=> Dihydrobiopterin + L-Tyrosine + H2O (R01795, EC 1.14.16.1). Catalysed by phenylalanine-4-hydroxylase: phhA (O3I_005335).
* Phenylethyl alcohol <=> Phenylacetaldehyde. Phenylethyl alcohol + NAD+ <=> Phenylacetaldehyde + NADH + H+ (R02611, EC 1.1.1.90). Catalysed by aryl-alcohol dehydrogenase: O3I_010220.

[Other genes on the map]
* O3I_022645: L-amino-acid oxidase [K29126; EC 1.4.3.11]
